Receptor: NRXN2
Organism: Ovis aries

Ligands in cell-cell communication lists:
1. ADGRL1: listed by ConnectomeDB2025; inferred from the human pair; PMID 22262843
2. CBLN1: listed by ConnectomeDB2025; inferred from the human pair; PMID 36395107
3. CLSTN3: listed by ConnectomeDB2025; inferred from the human pair; PMID 32434929
4. DAG1: listed by ConnectomeDB2025; inferred from the human pair; PMID 11470830
5. LRRTM1: listed by ConnectomeDB2025; inferred from the human pair; PMID 20519524
6. LRRTM2: listed by ConnectomeDB2025; inferred from the human pair; PMID 20519524, 21424692
7. NLGN1: listed by ConnectomeDB2025; inferred from the human pair; PMID 7736595, 8576240
8. NLGN2: listed by ConnectomeDB2025; inferred from the human pair; PMID 21424692, 8576240
9. NLGN3: listed by ConnectomeDB2025; inferred from the human pair; PMID 8576240
10. NXPH1: listed by ConnectomeDB2025; inferred from the human pair; PMID 31566781, 9856994
11. NXPH3: listed by ConnectomeDB2025; inferred from the human pair; PMID 31566781, 9856994